One subsystem of EMBL GEMs Jiangella alkaliphila DSM 45079, a genome-scale metabolic model of Jiangella alkaliphila DSM 45079: 6 reactions and 6 genes.
The model file names no subsystems; reactions are grouped by the subsystem or pathway that their identifiers have in BiGG, VMH, KEGG or MetaCyc, so a group may be only a fragment of its pathway.

1. Acetyl CoA C acyltransferase  decanoyl CoA, EC 2.3.1.16
   Acetyl-CoA + Decanoyl CoA ⇌ 3-Oxododecanoyl-CoA + Coenzyme A  (cytosol)
   Genes: WP_046768536.1

2. Acetyl CoA C acyltransferase  dodecanoyl CoA
   Acetyl-CoA + Dodecanoyl CoA n C120CoA ⇌ 3-Oxotetradecanoyl-CoA + Coenzyme A  (cytosol)
   Genes: WP_046768536.1

3. Acyl CoA dehydrogenase  2 methylbutnoyl CoA, EC 1.3.99.2
   O2 + 2 2-Methylbutanoyl-CoA → 2 H2O + 2 Trans-2-Methylbut-2-enoyl-CoA  (cytosol)
   Genes: WP_046769503.1 or WP_052762612.1

4. Acyl CoA dehydrogenase  decanoyl CoA, EC 1.1.1, 1.3.99.3
   Nicotinamide adenine dinucleotide + Decanoyl CoA ⇌ Trans-Dec-2-enoyl-CoA + H+ + Nicotinamide adenine dinucleotide - reduced  (cytosol)
   Genes: WP_082155607.1

5. Acyl CoA dehydrogenase  dodecanoyl CoA
   Nicotinamide adenine dinucleotide + Dodecanoyl CoA n C120CoA ⇌ H+ + Nicotinamide adenine dinucleotide - reduced + Trans Dodec 2 enoyl CoA  (cytosol)
   Genes: WP_082155607.1

6. B-ketoacyl synthetase (n-C14:0), EC 2.3.1.41
   Acetyl-CoA + 17 H+ + 6 Malonyl-CoA + 12 Nicotinamide adenine dinucleotide phosphate - reduced → 6 CO2 + 7 Coenzyme A + 5 H2O + 12 Nicotinamide adenine dinucleotide phosphate + Tetradecanoate (n-C14:0)  (cytosol)
   Genes: WP_046767839.1 and WP_046767848.1

Genes: WP_046768536.1, WP_046769503.1, WP_052762612.1, WP_082155607.1, WP_046767839.1, WP_046767848.1

Subsystem: Lipids